Chorismate biosynthesis in Butyricimonas faecihominis

Class: Metabolic intermediate biosynthesis. Proteins placed by automatic annotation (unreviewed entries).

Sub-pathway: chorismate from D-erythrose 4-phosphate and phosphoenolpyruvate
Step 3 of 7: 3-dehydroquinate dehydratase (EC 4.2.1.10). Genes: aroQ (GGR14_002935, A0A7W6MZQ3)
  3-dehydroquinate = 3-dehydroshikimate + H2O [RHEA:21096]
Step 5 of 7: shikimate kinase (EC 2.7.1.71). Genes: aroK (GGR14_003015, A0A7W6HYC2)
  shikimate + ATP = 3-phosphoshikimate + ADP + H(+) [RHEA:13121]
Step 6 of 7: 3-phosphoshikimate 1-carboxyvinyltransferase (EC 2.5.1.19). Genes: GGR14_003104 (A0A7W6HYG2)
  3-phosphoshikimate + phosphoenolpyruvate = 5-O-(1-carboxyvinyl)-3-phosphoshikimate + phosphate [RHEA:21256]
Step 7 of 7: chorismate synthase (EC 4.2.3.5). Genes: aroC (GGR14_000600, A0A7W6HUW7)
  5-O-(1-carboxyvinyl)-3-phosphoshikimate = chorismate + phosphate [RHEA:21020]
